Pathway: Galactose metabolism - Azospirillum oryzae
KEGG pathway aoz00052
Organism: Azospirillum oryzae (Prokaryotes > Bacteria > Alphaproteobacteria > Azospirillum)
Genes are placed on KEGG's reference pathway by orthology. The organism may not use every step.
Only part of this genome's gene assignments is listed here.
Class: Metabolism > Carbohydrate metabolism

Galactose degradation, Leloir pathway, galactose => alpha-D-glucose-1P (module M00632, partly present)
1) D-Galactose <=> alpha-D-Galactose (R10619, EC 5.1.3.3). Catalysed by aldose 1-epimerase: HUE56_17375, HUE56_23175, HUE56_25125.
2) alpha-D-Galactose => alpha-D-Galactose 1-phosphate. Reaction R01092.
3) alpha-D-Galactose 1-phosphate + UDP-glucose <=> UDP-alpha-D-galactose + D-Glucose 1-phosphate. Reaction R00955.
4) UDP-alpha-D-galactose <=> UDP-glucose. UDP-glucose <=> UDP-alpha-D-galactose (R00291, EC 5.1.3.2). Catalysed by UDP-glucose 4-epimerase: galE (HUE56_00005), HUE56_00845, HUE56_02065, galE (HUE56_24805), HUE56_28610.

Further reactions
2-Dehydro-3-deoxy-D-galactonate => 2-Dehydro-3-deoxy-6-phospho-D-galactonate. ATP + 2-Dehydro-3-deoxy-D-galactonate <=> ADP + 2-Dehydro-3-deoxy-6-phospho-D-galactonate (R03387, EC 2.7.1.58). Catalysed by 2-dehydro-3-deoxygalactonokinase: HUE56_03545.
2-Dehydro-3-deoxy-6-phospho-D-galactonate => D-Glyceraldehyde 3-phosphate. 2-Dehydro-3-deoxy-6-phospho-D-galactonate <=> Pyruvate + D-Glyceraldehyde 3-phosphate (R01064, EC 4.1.2.21). Catalysed by 2-dehydro-3-deoxyphosphogalactonate aldolase: HUE56_03550.
D-Tagatose 6-phosphate <=> D-Tagatose 1,6-bisphosphate. D-Tagatose 6-phosphate + ATP <=> D-Tagatose 1,6-bisphosphate + ADP (R03236, EC 2.7.1.11). Catalysed by ATP-dependent phosphofructokinase / diphosphate-dependent phosphofructokinase: HUE56_15810.
D-Galactose => D-Galactono-1,4-lactone. D-Galactose + NAD+ <=> D-Galactono-1,4-lactone + NADH + H+ (R01094, EC 1.1.1.48). Catalysed by D-galactose 1-dehydrogenase: HUE56_23235.
D-Galactose => D-Galactono-1,4-lactone. D-Galactose + NADP+ <=> D-Galactono-1,4-lactone + NADPH + H+ (R01097, EC 1.1.1.48). Catalysed by D-galactose 1-dehydrogenase: HUE56_23235.
alpha-D-Glucose <=> alpha-D-Glucose 6-phosphate. ATP + alpha-D-Glucose <=> ADP + alpha-D-Glucose 6-phosphate (R01786, EC 2.7.1.2). Catalysed by glucokinase: HUE56_11660.
Sucrose => D-Glucose + D-Fructose. Sucrose + H2O <=> D-Fructose + D-Glucose (R00801, EC 3.2.1.20). Catalysed by alpha-glucosidase: HUE56_24460.
D-Glucose 1-phosphate <=> UDP-glucose. UTP + D-Glucose 1-phosphate <=> Diphosphate + UDP-glucose (R00289, EC 2.7.7.9). Catalysed by UTP--glucose-1-phosphate uridylyltransferase: galU (HUE56_05745).
